UDP-D-apiose biosynthesis

Organism: Triticum spelta subsp. spelta
Source: Plant Reactome R-TSP-5654894; GO: UDP-D-apiose biosynthetic process (GO:0033352)

Inferred computationally, by protein orthology, from the curated rice pathway; names of forms and residue numbers follow that pathway's proteins.

Part of: Carbohydrate metabolism

Steps:

Step 1. UDP-?-D-glucuronate [cytosol]->UDP-alpha-D-apiose [cytosol]
Reaction: UDP-?-D-glucuronate + H+ -> UDP-alpha-D-apiose + CO2
Takes place in: cytosol
Catalysed by: Homologues of UDP-D-apiose/UDP-D-xylose synthase (LOC_Os01g73790), catalytic activity
Where:
  UDP-?-D-glucuronate = UDP-alpha-D-glucuronate(3-)
  Homologues of UDP-D-apiose/UDP-D-xylose synthase (LOC_Os01g73790) = any of TraesTSP7B01G244300, TraesTSP3B01G642300, TraesTSP3A01G563200, TraesTSP3D01G577700

Genes (4): TraesTSP3A01G563200, TraesTSP3B01G642300, TraesTSP3D01G577700, TraesTSP7B01G244300